L-isoleucine biosynthesis in Achromobacter arsenitoxydans SY8

Class: Amino-acid biosynthesis. Proteins placed by automatic annotation (unreviewed entries).

Sub-pathway: 2-oxobutanoate from L-threonine
Step 1 of 1: threonine ammonia-lyase (EC 4.3.1.19). Genes: ilvA (KYC_08295, H0F4G7), ilvA (KYC_23123, H0FCW5)
  L-threonine = 2-oxobutanoate + NH4(+) [RHEA:22108]

Sub-pathway: L-isoleucine from 2-oxobutanoate
Step 1 of 4: acetolactate synthase (EC 2.2.1.6). Genes: KYC_00445 (H0EZZ8), KYC_09165 (H0F4Z1), ilvH (KYC_09170, H0F4Z2)
  2 pyruvate + H(+) = (2S)-2-acetolactate + CO2 [RHEA:25249]
Step 2 of 4: ketol-acid reductoisomerase (NADP(+)) (EC 1.1.1.86); ketol-acid reductoisomerase [NAD(P)(+)] (EC 1.1.1.383). Genes: ilvC (KYC_09175, H0F4Z3)
  (2R)-2,3-dihydroxy-3-methylbutanoate + NADP(+) = (2S)-2-acetolactate + NADPH + H(+) [RHEA:22068]
  (2R,3R)-2,3-dihydroxy-3-methylpentanoate + NADP(+) = (S)-2-ethyl-2-hydroxy-3-oxobutanoate + NADPH + H(+) [RHEA:13493]
Step 3 of 4: dihydroxy-acid dehydratase (EC 4.2.1.9). Genes: ilvD (KYC_00855, H0F090)
  (2R)-2,3-dihydroxy-3-methylbutanoate = 3-methyl-2-oxobutanoate + H2O [RHEA:24809]
  (2R,3R)-2,3-dihydroxy-3-methylpentanoate = (S)-3-methyl-2-oxopentanoate + H2O [RHEA:27694]
Step 3 of 4: dihydroxy-acid dehydratase (EC 4.2.1.9). Genes: ilvD (KYC_28162, H0FFR2)
  (2R,3R)-2,3-dihydroxy-3-methylpentanoate = (S)-3-methyl-2-oxopentanoate + H2O [RHEA:27694]
  (2R)-2,3-dihydroxy-3-methylbutanoate = 3-methyl-2-oxobutanoate + H2O [RHEA:24809]
Step 4 of 4: branched-chain-amino-acid transaminase (EC 2.6.1.42). Genes: ilvE (KYC_03144, H0F1J5), KYC_11348 (H0F676)
  L-valine + 2-oxoglutarate = 3-methyl-2-oxobutanoate + L-glutamate [RHEA:24813]
  L-leucine + 2-oxoglutarate = 4-methyl-2-oxopentanoate + L-glutamate [RHEA:18321]
  L-isoleucine + 2-oxoglutarate = (S)-3-methyl-2-oxopentanoate + L-glutamate [RHEA:24801]
